A KEGG organism pathway
Organism: Mycolicibacterium brumae (Prokaryotes > Bacteria > Actinomycetota > Mycolicibacterium)
Derived from the reference map by orthology, which does not show that the pathway is active here.
Only part of this genome's gene assignments is listed here.

## Reactions
D-Fructose 6-phosphate <=> D-Mannose 6-phosphate. D-Mannose 6-phosphate <=> D-Fructose 6-phosphate (R00772, EC 5.3.1.8). Catalysed by mannose-6-phosphate isomerase: manA (L2Z93_003000).
D-Fructose 6-phosphate => D-Fructose 1,6-bisphosphate. ATP + D-Fructose 6-phosphate <=> ADP + D-Fructose 1,6-bisphosphate (R00756, EC 2.7.1.11). Catalysed by 6-phosphofructokinase 1: L2Z93_001873.
D-Fructose 1,6-bisphosphate => D-Fructose 6-phosphate. D-Fructose 1,6-bisphosphate + H2O <=> D-Fructose 6-phosphate + Orthophosphate (R00762, EC 3.1.3.11). Catalysed by fructose-1,6-bisphosphatase II: glpX (L2Z93_000811).
D-Fructose 1,6-bisphosphate <=> D-Glyceraldehyde 3-phosphate. D-Fructose 1,6-bisphosphate <=> Glycerone phosphate + D-Glyceraldehyde 3-phosphate (R01068, EC 4.1.2.13). Catalysed by fructose-bisphosphate aldolase, class II: fbaA (L2Z93_003502).
D-Glyceraldehyde 3-phosphate <=> Glycerone phosphate (R01015, EC 5.3.1.1). Catalysed by triosephosphate isomerase (TIM): tpiA (L2Z93_002160).
D-Fructose 1-phosphate <=> Glycerone phosphate + D-Glyceraldehyde (R02568, EC 4.1.2.13). Catalysed by fructose-bisphosphate aldolase, class II: fbaA.
D-Fructose 1-phosphate => D-Fructose 1,6-bisphosphate. ATP + D-Fructose 1-phosphate <=> ADP + D-Fructose 1,6-bisphosphate (R13203, EC 2.7.1.56). Catalysed by 1-phosphofructokinase: L2Z93_002889, L2Z93_003677.
D-Allose 6-phosphate <=> D-Allulose 6-phosphate (R09030, EC 5.3.1.6). Catalysed by ribose 5-phosphate isomerase B: L2Z93_002538.

Name of this pathway: Fructose and mannose metabolism - Mycolicibacterium brumae
KEGG pathway mbrm00051
Class: Metabolism > Carbohydrate metabolism

## Modules complete in this genome
GDP-Man biosynthesis, Fru-6P => GDP-Man (M01000)
